Glycerophospholipid metabolism in Exiguobacterium chiriqhucha RW-2

Class: Membrane lipid metabolism. Proteins placed by automatic annotation (unreviewed entries).

Member: glycerol-3-phosphate dehydrogenase [NAD(P)(+)] (EC 1.1.1.94); glycerol-3-phosphate dehydrogenase (NAD(+)) (EC 1.1.1.8). Genes: gpsA (M467_04665, U1LGT2)
  sn-glycerol 3-phosphate + NAD(+) = dihydroxyacetone phosphate + NADH + H(+) [RHEA:11092]
  sn-glycerol 3-phosphate + NADP(+) = dihydroxyacetone phosphate + NADPH + H(+) [RHEA:11096]
